Biotin biosynthesis in Hirschia baltica ATCC 49814

Class: Cofactor biosynthesis. Proteins placed by automatic annotation (unreviewed entries).

Sub-pathway: 7,8-diaminononanoate from 8-amino-7-oxononanoate (SAM route)
Step 1 of 1: adenosylmethionine--8-amino-7-oxononanoate transaminase (EC 2.6.1.62). Genes: bioA (Hbal_0560, C6XNK9)
  (8S)-8-amino-7-oxononanoate + S-adenosyl-L-methionine = S-adenosyl-4-methylsulfanyl-2-oxobutanoate + (7R,8S)-7,8-diammoniononanoate [RHEA:16861]

Sub-pathway: biotin from 7,8-diaminononanoate
Step 1 of 2: dethiobiotin synthase (EC 6.3.3.3). Genes: bioD (Hbal_0562, C6XNL1)
  (7R,8S)-7,8-diammoniononanoate + CO2 + ATP = (4R,5S)-dethiobiotin + ADP + phosphate + 3 H(+) [RHEA:15805]
Step 2 of 2: biotin synthase (EC 2.8.1.6). Genes: bioB (Hbal_2909, C6XR48)
  (4R,5S)-dethiobiotin + (sulfur carrier)-SH + 2 reduced [2Fe-2S]-[ferredoxin] + 2 S-adenosyl-L-methionine = (sulfur carrier)-H + biotin + 2 5'-deoxyadenosine + 2 L-methionine + 2 oxidized [2Fe-2S]-[ferredoxin] [RHEA:22060]
